Organism: Halorubrum salinarum. Proteins placed by automatic annotation (unreviewed entries).

Sub-pathway: dinitrogen from nitrate
Step 4 of 4: nitrous-oxide reductase (EC 1.7.2.4). Genes: HPS36_14750 (A0A7D3Y2C2)
  N2 + 2 Fe(III)-[cytochrome c] + H2O = nitrous oxide + 2 Fe(II)-[cytochrome c] + 2 H(+) [RHEA:43108]

Pathway: nitrate reduction (denitrification) (nitrogen metabolism) in Halorubrum salinarum.
